Glycogen biosynthesis in Papilio xuthus

Class: Glycan biosynthesis. Proteins placed by automatic annotation (unreviewed entries).

Member: glycogen(starch) synthase (EC 2.4.1.11). Genes: RR46_12321 (A0A194PS74), RR46_12320 (A0A194PYQ9)
  [(1->4)-alpha-D-glucosyl](n) + UDP-alpha-D-glucose = [(1->4)-alpha-D-glucosyl](n+1) + UDP + H(+) [RHEA:18549]
Member: UTP--glucose-1-phosphate uridylyltransferase (EC 2.7.7.9). Genes: RR46_07408 (A0A194PWA7)
  alpha-D-glucose 1-phosphate + UTP + H(+) = UDP-alpha-D-glucose + diphosphate [RHEA:19889]
